# Phytohormone action > gibberellin > perception and signal transduction > signal transducer (DELLA)

Organism: Amborella trichopoda
Source: MapMan bin assignment (PLAZA 5.0)

Genes assigned to this bin (2):
- ATR0083G046
- ATR0564G123

Identifier: 11.6.2.2
Parent bin: Phytohormone action > gibberellin > perception and signal transduction
